Organism: Larus smithsonianus. Proteins placed by automatic annotation (unreviewed entries).

Member: long-chain-acyl-CoA dehydrogenase (EC 1.3.8.8). Genes: Acadl (LARSMI_R02979, A0A852G4P6)
  hexanoyl-CoA + oxidized [electron-transfer flavoprotein] + H(+) = (2E)-hexenoyl-CoA + reduced [electron-transfer flavoprotein] [RHEA:43464]
  oxidized [electron-transfer flavoprotein] + hexadecanoyl-CoA + H(+) = (2E)-hexadecenoyl-CoA + reduced [electron-transfer flavoprotein] [RHEA:43448]
  tetradecanoyl-CoA + oxidized [electron-transfer flavoprotein] + H(+) = (2E)-tetradecenoyl-CoA + reduced [electron-transfer flavoprotein] [RHEA:47316]
  dodecanoyl-CoA + oxidized [electron-transfer flavoprotein] + H(+) = (2E)-dodecenoyl-CoA + reduced [electron-transfer flavoprotein] [RHEA:47296]
  decanoyl-CoA + oxidized [electron-transfer flavoprotein] + H(+) = (2E)-decenoyl-CoA + reduced [electron-transfer flavoprotein] [RHEA:48176]
  octanoyl-CoA + oxidized [electron-transfer flavoprotein] + H(+) = (2E)-octenoyl-CoA + reduced [electron-transfer flavoprotein] [RHEA:48180]
  eicosanoyl-CoA + oxidized [electron-transfer flavoprotein] + H(+) = (2E)-eicosenoyl-CoA + reduced [electron-transfer flavoprotein] [RHEA:47236]
  a long-chain 2,3-saturated fatty acyl-CoA + oxidized [electron-transfer flavoprotein] + H(+) = a long-chain (2E)-enoyl-CoA + reduced [electron-transfer flavoprotein] [RHEA:17721]
  oxidized [electron-transfer flavoprotein] + (9Z)-octadecenoyl-CoA + H(+) = (2E,9Z)-octadecadienoyl-CoA + reduced [electron-transfer flavoprotein] [RHEA:47300]
  octadecanoyl-CoA + oxidized [electron-transfer flavoprotein] + H(+) = (2E)-octadecenoyl-CoA + reduced [electron-transfer flavoprotein] [RHEA:47240]
  (5Z)-tetradecenoyl-CoA + oxidized [electron-transfer flavoprotein] + H(+) = (2E,5Z)-tetradecadienoyl-CoA + reduced [electron-transfer flavoprotein] [RHEA:47448]
  docosanoyl-CoA + oxidized [electron-transfer flavoprotein] + H(+) = (2E)-docosenoyl-CoA + reduced [electron-transfer flavoprotein] [RHEA:47228]
  tetracosanoyl-CoA + oxidized [electron-transfer flavoprotein] + H(+) = (2E)-tetracosenoyl-CoA + reduced [electron-transfer flavoprotein] [RHEA:47232]

Pathway: mitochondrial fatty acid beta-oxidation (lipid metabolism) in Larus smithsonianus.
